A KEGG organism pathway
Organism: Leptospira interrogans serovar Copenhageni (Prokaryotes > Bacteria > Spirochaetota > Leptospira)
Projected from a reference pathway through KEGG orthologs, so not all of it need apply to this organism.

## Reaction sequence 1
1) Phosphatidate => CDP-diacylglycerol. CTP + Phosphatidate <=> Diphosphate + CDP-diacylglycerol (R01799, EC 2.7.7.41). Catalysed by phosphatidate cytidylyltransferase: cds (LIC_10855).
2) CDP-diacylglycerol => Phosphatidylserine. CDP-diacylglycerol + L-Serine <=> CMP + Phosphatidylserine (R01800, EC 2.7.8.8). Catalysed by CDP-diacylglycerol---serine O-phosphatidyltransferase: pssA (LIC_12301).
3) Phosphatidylserine => Phosphatidylethanolamine. Phosphatidylserine <=> Phosphatidylethanolamine + CO2 (R02055, EC 4.1.1.65). Catalysed by phosphatidylserine decarboxylase: LIC_11368.

## Further reactions
- sn-Glycero-3-phosphocholine => sn-Glycerol 3-phosphate + Choline. sn-Glycero-3-phosphocholine + H2O <=> Choline + sn-Glycerol 3-phosphate (R01030, EC 3.1.4.46). Catalysed by glycerophosphoryl diester phosphodiesterase: glpQ (LIC_10293), ugpQ (LIC_13182).
- sn-Glycerol 3-phosphate <=> Glycerone phosphate. sn-Glycerol 3-phosphate + NAD+ <=> Glycerone phosphate + NADH + H+ (R00842, EC 1.1.1.94). Catalysed by glycerol-3-phosphate dehydrogenase (NAD(P)+): gpsA (LIC_13145).
- 1-Acyl-sn-glycerol 3-phosphate => Phosphatidate. Phosphatidate + CoA <=> 1-Acyl-sn-glycerol 3-phosphate + Acyl-CoA (R02241, EC 2.3.1.51). Catalysed by 1-acyl-sn-glycerol-3-phosphate acyltransferase: plsC (LIC_11106).
- sn-Glycerol 3-phosphate <=> Glycerone phosphate. sn-Glycerol 3-phosphate + NADP+ <=> Glycerone phosphate + NADPH + H+ (R00844, EC 1.1.1.94). Catalysed by glycerol-3-phosphate dehydrogenase (NAD(P)+): gpsA.
- sn-Glycerol 3-phosphate <=> Glycerone phosphate. sn-Glycerol 3-phosphate + FAD <=> Glycerone phosphate + FADH2 (R00848, EC 1.1.5.3). Catalysed by glycerol-3-phosphate dehydrogenase: LIC_11675, glpD (LIC_11699).
- sn-Glycerol 3-phosphate => 1-Acyl-sn-glycerol 3-phosphate. Acyl phosphate + sn-Glycerol 3-phosphate <=> 1-Acyl-sn-glycerol 3-phosphate + Orthophosphate (R12241, EC 2.3.1.275). Catalysed by acyl phosphate:glycerol-3-phosphate acyltransferase: LIC_12416.
- sn-Glycero-3-phosphoethanolamine => Ethanolamine + sn-Glycerol 3-phosphate. sn-Glycero-3-phosphoethanolamine + H2O <=> Ethanolamine + sn-Glycerol 3-phosphate (R01470, EC 3.1.4.46). Catalysed by glycerophosphoryl diester phosphodiesterase: glpQ, ugpQ.
- CDP-diacylglycerol => Phosphatidylglycerophosphate. CDP-diacylglycerol + sn-Glycerol 3-phosphate <=> CMP + Phosphatidylglycerophosphate (R01801, EC 2.7.8.5). Catalysed by CDP-diacylglycerol---glycerol-3-phosphate 3-phosphatidyltransferase: LIC_11906.
- CDP-diacylglycerol + Phosphatidylglycerol => Cardiolipin. Phosphatidylglycerol + CDP-diacylglycerol <=> Cardiolipin + CMP (R02030, EC 2.7.8.41). Catalysed by cardiolipin synthase (CMP-forming): pgsA (LIC_12542).

## Compounds on the reference map, across all species
Acyl-CoA; L-Serine; Acetaldehyde; sn-Glycerol 3-phosphate; Glycerone phosphate; Choline; Phosphatidylcholine; Ethanolamine; CDP-diacylglycerol; CDP-choline; Phosphatidylglycerol; Ethanolamine phosphate; Phosphatidylethanolamine; Phosphatidate; CDP-glycerol; CDP-ethanolamine; Choline phosphate; sn-Glycerol 1-phosphate; 1,2-Diacyl-sn-glycerol; sn-Glycero-3-phosphocholine; 1-Acyl-sn-glycerol 3-phosphate; 1-Phosphatidyl-D-myo-inositol; N-Methylethanolamine phosphate; sn-Glycero-3-phosphoethanolamine; Phosphatidyl-N-methylethanolamine; Acetylcholine; Phosphatidylserine; Acylglycerone phosphate; 1-Acylglycerophosphoinositol; L-Serine-phosphoethanolamine; Phosphatidylglycerophosphate; 2-Acyl-sn-glycerol 3-phosphate; 1-Acyl-sn-glycero-3-phosphocholine; 2-Acyl-sn-glycero-3-phosphocholine; Phosphatidyl-N-dimethylethanolamine; 1-Acyl-sn-glycero-3-phosphoethanolamine; 3-(O-Geranylgeranyl)-sn-glycerol 1-phosphate; 2,3-Bis-(O-geranylgeranyl)-sn-glycerol 1-phosphate; 2-Acyl-sn-glycero-3-phosphoethanolamine; 2-Acyl-sn-glycero-3-phosphoserine; Aminoacyl-phosphatidylglycerol; Cardiolipin; Triethanolamine; Diethanolamine; Phosphodimethylethanolamine; CDP-2,3-bis-(O-geranylgeranyl)-sn-glycerol; 1-Acyl-sn-glycero-3-phosphoserine; 1-Acyl-sn-glycero-3-phosphoglycerol; Monolysocardiolipin; Diacylglycerylhomoserine; Diacylglyceryl-N,N,N-trimethylhomoserine; 2,3-Bis-(O-geranylgeranyl)-sn-glycero-1-phospho-L-serine; 2,3-Bis-(O-phytanyl)-sn-glycerol 1-phosphate; Heptaprenylglyceryl phosphate; Heptaprenylglycerol; Diacetylheptaprenylglycerol

Name of this pathway: Glycerophospholipid metabolism - Leptospira interrogans serovar Copenhageni
KEGG pathway lic00564
Class: Metabolism > Lipid metabolism

## Modules complete in this genome
- Phosphatidylethanolamine (PE) biosynthesis, PA => PS => PE (M00093)

## Related pathways
- Glycolysis / Gluconeogenesis; Glycine, serine and threonine metabolism; Glycerolipid metabolism; Inositol phosphate metabolism; Pyruvate metabolism
